Polypeptide chain elongation in Paenirhodobacter ferrireducens

Class: Protein biosynthesis. Proteins placed by automatic annotation (unreviewed entries).

Other members. Genes: efp (EOW65_10800, A0A443LEI0)
